Glycogen biosynthesis in Heliobacterium mobile

Class: Glycan biosynthesis. Proteins placed by automatic annotation (unreviewed entries).

Member: starch synthase (EC 2.4.1.21). Genes: glgA (GJ688_09205, A0A6I3SKX9)
  [(1->4)-alpha-D-glucosyl](n) + ADP-alpha-D-glucose = [(1->4)-alpha-D-glucosyl](n+1) + ADP + H(+) [RHEA:18189]
